Aeromonas_bestiarum_S6_bc6_testmultiplegenomes (TheMEMOLab/SalmonMicrobialGenomeAtlas_SMGA): Histidine metabolism
Organism: Aeromonas bestiarum
15 reactions and 15 genes.

reaction | equation | compartment | EC | gene rule | PMID
ATP phosphoribosyltransferase | ATP + 5-Phospho-alpha-D-ribose 1-diphosphate → Diphosphate + 1-(5-Phosphoribosyl)-ATP | cytosol | 2.4.2.17 | Aeromonas_bestiarum_S6_bc6__testmultiplegenomes.RAST.CDS.1403 | -
phosphoribosyl-ATP pyrophosphatase | Water + 1-(5-Phosphoribosyl)-ATP → proton + Diphosphate + 1-(5-Phosphoribosyl)-AMP | cytosol | 3.6.1.31 | Aeromonas_bestiarum_S6_bc6__testmultiplegenomes.RAST.CDS.1413 | -
phosphoribosyl-AMP cyclohydrolase | Water + 1-(5-Phosphoribosyl)-AMP → 1-(5-Phosphoribosyl)-5-[(5-phosphoribosylamino)methylideneamino]imidazole-4-carboxamide | cytosol | 3.5.4.19 | Aeromonas_bestiarum_S6_bc6__testmultiplegenomes.RAST.CDS.1413 | -
1-(5-phosphoribosyl)-5-[(5-phosphoribosylamino)methylideneamino)imidazole-4-carboxamide isomerase | 1-(5-Phosphoribosyl)-5-[(5-phosphoribosylamino)methylideneamino]imidazole-4-carboxamide ⇌ 5-[(5-phospho-1-deoxyribulos-1-ylamino)methylideneamino]-1-(5-phosphoribosyl)imidazole-4-carboxamide | cytosol | 5.3.1.16 | Aeromonas_bestiarum_S6_bc6__testmultiplegenomes.RAST.CDS.1408 | -
Imidazole-glycerol-3-phosphate synthase | L-glutamine + 5-[(5-phospho-1-deoxyribulos-1-ylamino)methylideneamino]-1-(5-phosphoribosyl)imidazole-4-carboxamide → 5-Amino-1-(5-Phospho-D-ribosyl)imidazole-4-carboxamide + D-erythro-1-(Imidazol-4-yl)glycerol 3-phosphate + L-glutamate + proton | cytosol | 2.4.2.-, 4.1.3.-, 4.3.2. | Aeromonas_bestiarum_S6_bc6__testmultiplegenomes.RAST.CDS.1407 or Aeromonas_bestiarum_S6_bc6__testmultiplegenomes.RAST.CDS.1412 | -
imidazoleglycerol-phosphate dehydratase | D-erythro-1-(Imidazol-4-yl)glycerol 3-phosphate → Water + 3-(Imidazol-4-yl)-2-oxopropyl phosphate | cytosol | 4.2.1.19 | Aeromonas_bestiarum_S6_bc6__testmultiplegenomes.RAST.CDS.1406 | -
Histidinol-phosphate aminotransferase (EC 2.6.1.9) | 2-Oxoglutarate + L-Histidinol phosphate ⇌ L-glutamate + 3-(Imidazol-4-yl)-2-oxopropyl phosphate | cytosol | 2.6.1.9 | Aeromonas_bestiarum_S6_bc6__testmultiplegenomes.RAST.CDS.1405 | -
histidinol-phosphatase | Water + L-Histidinol phosphate → L-Histidinol + hydrogenphosphate | cytosol | 3.1.3.15 | Aeromonas_bestiarum_S6_bc6__testmultiplegenomes.RAST.CDS.1406 | -
L-histidinol:NAD+ oxidoreductase | L-Histidinol + Nicotinamide adenine dinucleotide ⇌ proton + L-Histidinal + Nicotinamide adenine dinucleotide - reduced | cytosol | - | Aeromonas_bestiarum_S6_bc6__testmultiplegenomes.RAST.CDS.1404 | -
L-histidinal:NAD+ oxidoreductase | Water + L-Histidinal + Nicotinamide adenine dinucleotide → 2 proton + L-histidine + Nicotinamide adenine dinucleotide - reduced | cytosol | - | Aeromonas_bestiarum_S6_bc6__testmultiplegenomes.RAST.CDS.1404 | -
Histidase | L-histidine → Ammonium + Urocanate | cytosol | - | Aeromonas_bestiarum_S6_bc6__testmultiplegenomes.RAST.CDS.3952 | -
Urocanase | Water + Urocanate → 4-Imidazolone-5-propanoate | cytosol | 4.2.1.49 | Aeromonas_bestiarum_S6_bc6__testmultiplegenomes.RAST.CDS.3951 | -
Imidazolonepropionase | 4-Imidazolone-5-propanoate + Water → N-Formimidoyl-L-glutamate + proton | cytosol | 3.5.2, 3.5.2.7 | Aeromonas_bestiarum_S6_bc6__testmultiplegenomes.RAST.CDS.3949 | -
formimidoylglutamase | N-Formimidoyl-L-glutamate + Water + proton → Formamide + L-glutamate | cytosol | 3.5.3.8 | Aeromonas_bestiarum_S6_bc6__testmultiplegenomes.RAST.CDS.3950 | -
Imidazole Acetaldeyde Dehydrogenase | Water + imidazole-4-acetaldehyde + Nicotinamide adenine dinucleotide → 2 proton + imidazol-4-ylacetate + Nicotinamide adenine dinucleotide - reduced | cytosol | 1.2.1.3 | Aeromonas_bestiarum_S6_bc6__testmultiplegenomes.RAST.CDS.2181 or Aeromonas_bestiarum_S6_bc6__testmultiplegenomes.RAST.CDS.3806 or Aeromonas_bestiarum_S6_bc6__testmultiplegenomes.RAST.CDS.200 | -